Leading strand synthesis

Organism: Triticum aestivum
Source: Plant Reactome R-TAE-9675815

Inferred computationally, by protein orthology, from the curated rice pathway; names of forms and residue numbers follow that pathway's proteins.

Parent pathway: DNA strand Elongation

Steps in order:

(1) Binding of RFC
Equation: RNA primer:origin duplex:DNA primer + RFC heteropentamer → RFC heteropentamer:RNA primer:DNA primer:origin duplex
Takes place in: nucleoplasm
Where:
  RNA primer:origin duplex:DNA primer = complex of DNA primer, RNA primer:origin duplex:DNA polymerase alpha:primase complex
  RNA primer:origin duplex:DNA polymerase alpha:primase complex = complex of RNA primer, origin of replication, DNA polymerase alpha:primase
  DNA polymerase alpha:primase = complex of Homologues of POLA1, Homologues of POLA2, Homologues of POLA3, Ghost homologue of POLA4
  Homologues of POLA1 = any of TraesCS3D02G373200, LOC123062734, LOC123071555, TraesCS3B02G412700, LOC123079889
  Homologues of POLA2 = any of LOC123160252, LOC123167329, LOC123148975
  Homologues of POLA3 = any of LOC123189051, TraesCS2B02G300400, TraesCS2D02G282000
  RFC heteropentamer = complex of Homologues of RFC1, Homologues of RFC2, Homologues of RFC3, Homologues of RFC4, Homologues of RFC5
  Homologues of RFC1 = any of LOC123162978, LOC123148292, LOC123170123
  Homologues of RFC2 = any of LOC123120069, LOC123111058
  Homologues of RFC3 = any of TraesCS6D02G302200, TraesCS2B02G458200, LOC123128495, LOC123054412, TraesCS6B02G353100
  Homologues of RFC4 = any of TraesCS2A02G401300, LOC123046277
  Homologues of RFC5 = any of LOC123105353, LOC123113618, LOC123123140
  RFC heteropentamer:RNA primer:DNA primer:origin duplex = complex of RFC heteropentamer, RNA primer:origin duplex:DNA primer
Follows, from another pathway: Synthesis of 20 nucelotide primer at origin (in DNA replication Initiation)
Leads to: step 2

(2) Formation of sliding clamp
Equation: RFC heteropentamer:RNA primer:DNA primer:origin duplex + PCNA homotrimer + ATP → ADP + RFC heteropentamer:RNA primer:DNA primer:origin duplex:PCNA homotrimer
Takes place in: nucleoplasm
Where:
  PCNA homotrimer = complex of 3 Homologues of PCNA
  Homologues of PCNA = any of LOC123139393, LOC123053869, LOC123146016, LOC123128871
  RFC heteropentamer:RNA primer:DNA primer:origin duplex:PCNA homotrimer = complex of RFC heteropentamer, RNA primer:origin duplex:DNA primer, PCNA homotrimer
Leads to: step 3

(3) Dissociation of RFC after sliding clamp formation
Equation: RFC heteropentamer:RNA primer:DNA primer:origin duplex:PCNA homotrimer → RFC heteropentamer + RNA primer:DNA primer:origin duplex:PCNA homotrimer
Takes place in: nucleoplasm
Where:
  RNA primer:DNA primer:origin duplex:PCNA homotrimer = complex of RNA primer:origin duplex:DNA primer, PCNA homotrimer
Leads to: step 4

(4) Formation of Processive complex
Equation: RNA primer:DNA primer:origin duplex:PCNA homotrimer + DNA polymerase delta tetramer → Processive complex
Takes place in: nucleoplasm
Where:
  DNA polymerase delta tetramer = complex of Homologues of POLD1, Homologues of POLD2, Homologues of POLD3, Homologues of POLD4
  Homologues of POLD1 = any of TraesCS4A02G220100, LOC123096285
  Homologues of POLD2 = any of LOC123105753, LOC123098837, LOC123093569
  Homologues of POLD3 = any of LOC123060609, LOC123069162
  Homologues of POLD4 = any of LOC123112740, TraesCS5A02G306800, TraesCS5D02G313800
  Processive complex = complex of DNA polymerase delta tetramer, RNA primer:DNA primer:origin duplex:PCNA homotrimer
Leads on, in another pathway, to: Formation of Okazaki fragments (in Lagging strand synthesis)

Members (40): LOC123046277, LOC123053869, LOC123054412, LOC123060609, LOC123062734, LOC123069162, LOC123071555, LOC123079889, LOC123093569, LOC123096285, LOC123098837, LOC123105353, LOC123105753, LOC123111058, LOC123112740, LOC123113618, LOC123120069, LOC123123140, LOC123128495, LOC123128871, LOC123139393, LOC123146016, LOC123148292, LOC123148975, LOC123160252, LOC123162978, LOC123167329, LOC123170123, LOC123189051, TraesCS2A02G401300, TraesCS2B02G300400, TraesCS2B02G458200, TraesCS2D02G282000, TraesCS3B02G412700, TraesCS3D02G373200, TraesCS4A02G220100, TraesCS5A02G306800, TraesCS5D02G313800, TraesCS6B02G353100, TraesCS6D02G302200